UMP biosynthesis via salvage pathway in Callipepla squamata

Class: Pyrimidine metabolism. Proteins placed by automatic annotation (unreviewed entries).

Sub-pathway: UMP from uridine
Step 1 of 1: uridine/cytidine kinase (EC 2.7.1.48). Genes: ASZ78_005129 (A0A226MKB0), ASZ78_007194 (A0A226N169), ASZ78_009569 (A0A226NMV4)
  uridine + ATP = UMP + ADP + H(+) [RHEA:16825]
  cytidine + ATP = CMP + ADP + H(+) [RHEA:24674]
Step 1 of 1: uridine/cytidine kinase (EC 2.7.1.48). Genes: ASZ78_005532 (A0A226NKA1)
  cytidine + ATP = CMP + ADP + H(+) [RHEA:24674]
  uridine + ATP = UMP + ADP + H(+) [RHEA:16825]

Sub-pathway: uracil from uridine (phosphorylase route)
Step 1 of 1: uridine phosphorylase (EC 2.4.2.3); pyrimidine-nucleoside phosphorylase (EC 2.4.2.2). Genes: ASZ78_014556 (A0A226MJN8), ASZ78_007096 (A0A226MT35)
  uridine + phosphate = alpha-D-ribose 1-phosphate + uracil [RHEA:24388]
